A KEGG organism pathway
Organism: Drepanopeziza brunnea (Eukaryotes > Fungi > Ascomycetes > Leotiomycetes)
The steps and any description are KEGG's general ones. This genome's genes are matched to them by orthology.

[Interactions and regulation (reference wiring, genes placed by orthology)]
  MBM_09848 [RAPTOR] binds MBM_05946 [MTOR].
  MBM_05946 [MTOR] binds MBM_04949 [MLST8].
  The complex of MBM_09848 [RAPTOR] + MBM_05946 [MTOR] + MBM_04949 [MLST8] inhibits the complex of MBM_07709 [ULK2] + MBM_06377 [ATG13] + MBM_05759 [ATG11] + MBM_03620 [ATG101] by phosphorylation.
  The complex of MBM_09848 [RAPTOR] + MBM_05946 [MTOR] + MBM_04949 [MLST8] activates MBM_04323 [IGBP1].
  MBM_04323 [IGBP1] activates MBM_01984 [PPP2C].
  MBM_01984 [PPP2C] inhibits the complex of MBM_07709 [ULK2] + MBM_06377 [ATG13] + MBM_05759 [ATG11] + MBM_03620 [ATG101] by dephosphorylation.
  MBM_07709 [ULK2] activates MBM_06377 [ATG13].
  MBM_06377 [ATG13] binds MBM_03620 [ATG101] and MBM_05759 [ATG11].
  MBM_05759 [ATG11] binds MBM_03620 [ATG101].
  MBM_07534 [PIK3C3] activates 1-Phosphatidyl-D-myo-inositol by phosphorylation.
  MBM_06131 [ATG10L] activates MBM_06435 [ATG12].
  MBM_05011 [ATG5] binds MBM_06435 [ATG12].
  The complex of MBM_06435 [ATG12] + MBM_05011 [ATG5] indirectly activates MBM_02287 [GABARAP].
  The complex of MBM_06435 [ATG12] + MBM_05011 [ATG5] activates MBM_07537 [ATG3].
  MBM_07537 [ATG3] activates MBM_02287 [GABARAP].
  MBM_06881 [ATG4] activates MBM_02287 [GABARAP].
  MBM_06881 [ATG4] inhibits the complex of MBM_02287 [GABARAP] + Phosphatidylethanolamine.

[Genes]
  MBM_07534: phosphatidylinositol 3 [K00914; EC 2.7.1.137]
  MBM_01984: serine/threonine-protein phosphatase pp2a catalytic subunit [K04382; EC 3.1.3.16]
  MBM_05946: FAT domain-containing protein [K07203; EC 2.7.11.1]
  MBM_09848: WD repeat domain-containing protein mip1 [K07204]
  MBM_04949: WD-repeat protein pop3 [K08266]
  MBM_07709: hypothetical protein [K08269; EC 2.7.11.1]
  MBM_05759: Autophagy-related protein 11 [K08330]
  MBM_06377: autophagy protein Atg13 [K08331]
  MBM_00840: phosphoinositide 3-kinase regulatory subunit 4 [K08333; EC 2.7.11.1]
  MBM_03847: autophagy protein Apg6 [K08334]
  MBM_06435: ubiquitin-like autophagy protein Apg12 [K08336]
  MBM_05011: ATG5 protein [K08339]
  MBM_02287: putative Autophagy-related protein 8 [K08341]
  MBM_06881: putative cysteine protease atg4 [K08342; EC 3.4.22.-]
  MBM_07537: autophagocytosis protein [K08343]
  MBM_04323: type 2A phosphatase-associated protein 42 [K17606]
  MBM_06131: Autophagy-related protein 10 [K17888]
  MBM_09979: ATG C terminal domain-containing protein [K17906]
  MBM_03027: putative Autophagy-related protein 9 [K17907]
  MBM_09583: protein-vacuolar targeting protein Atg18 [K17908]
  MBM_03620: DUF1649 domain protein [K19730]

The pathway described above: Autophagy - other - Drepanopeziza brunnea
KEGG pathway mbe04136
Class: Cellular Processes > Transport and catabolism
